Pathway: Selenocompound metabolism - Mycoplasmopsis fermentans M64
KEGG pathway mfm00450
Organism: Mycoplasmopsis fermentans M64 (Prokaryotes > Bacteria > Mycoplasmatota > Mycoplasmopsis)
Derived from the reference map by orthology, which does not show that the pathway is active here.
Class: Metabolism > Metabolism of other amino acids

Reactions
- L-Selenocysteine => L-Alanine + Hydrogen selenide. L-Selenocysteine + Reduced acceptor <=> Hydrogen selenide + L-Alanine + Acceptor (R03599, EC 4.4.1.16). Catalysed by cysteine desulfurase / selenocysteine lyase: nifS (MfeM64YM_0173).
- L-Selenomethionine => Selenomethionyl-tRNA(Met). ATP + L-Selenomethionine + tRNA(Met) <=> AMP + Diphosphate + Selenomethionyl-tRNA(Met) (R04773, EC 6.1.1.10). Catalysed by methionyl-tRNA synthetase: metS (MfeM64YM_0898).
- Selenite => Hydrogen selenide. Hydrogen selenide + 3 NADP+ + 3 H2O <=> Selenite + 3 NADPH + 5 H+ (R03596, EC 1.8.1.9). Catalysed by thioredoxin reductase (NADPH): trxB (MfeM64YM_0911).
- Methylselenic acid => Methaneselenol. 2 NADPH + 2 H+ + Methylselenic acid <=> 2 NADP+ + 2 H2O + Methaneselenol (R09372, EC 1.8.1.9). Catalysed by thioredoxin reductase (NADPH): trxB.
